Organism: Tarenaya hassleriana
Source: MapMan bin assignment (PLAZA 5.0)

Genes assigned to this bin (1):
- THA.LOC104808206

MapMan bin: DNA damage response > base excision repair (BER) > DNA repair protein (XRCC1)
Identifier: 14.5.7
Parent bin: DNA damage response > base excision repair (BER)
